alpha-Linolenic acid metabolism - Rubrobacter xylanophilus
KEGG pathway rxy00592
Organism: Rubrobacter xylanophilus (Prokaryotes > Bacteria > Actinomycetota > Rubrobacter)
Projected from a reference pathway through KEGG orthologs, so not all of it need apply to this organism.
Class: Metabolism > Lipid metabolism

[Reactions]
3-Oxo-OPC8-CoA => OPC6-CoA. OPC6-CoA + Acetyl-CoA <=> CoA + 3-Oxo-OPC8-CoA (R07891, EC 2.3.1.16). Catalysed by acetyl-CoA acyltransferase: Rxyl_2056, Rxyl_2360, Rxyl_2454.
3-Oxo-OPC6-CoA => OPC4-CoA. OPC4-CoA + Acetyl-CoA <=> CoA + 3-Oxo-OPC6-CoA (R07895, EC 2.3.1.16). Catalysed by acetyl-CoA acyltransferase: Rxyl_2056, Rxyl_2360, Rxyl_2454.
3-Oxo-OPC4-CoA => (+)-7-Isojasmonic acid CoA. (+)-7-Isojasmonic acid CoA + Acetyl-CoA <=> CoA + 3-Oxo-OPC4-CoA (R07899, EC 2.3.1.16). Catalysed by acetyl-CoA acyltransferase: Rxyl_2056, Rxyl_2360, Rxyl_2454.

[Compounds on the reference map, across all species]
Phosphatidylcholine; (9S,13S,15Z)-12-Oxophyto-10,15-dienoate; (9Z,15Z)-(13S)-12,13-Epoxyoctadeca-9,11,15-trienoic acid; (9S,13S,15Z)-12-Oxo-10,11-dihydrophyto-15-enoate; 13(S)-HPOT; (9Z,12Z,15Z)-Octadecatrienoic acid; (-)-Jasmonic acid; 3-Hexenol; Methyl jasmonate; Stearidonic acid; Traumatic acid; Traumatin; 3-Hexenal; 12-Oxo-9(Z)-dodecenoic acid; 13(S)-HOT; (+)-7-Isojasmonic acid; (+)-7-Isomethyljasmonate; Etherolenic acid; Colnelenic acid; 9(S)-HPOT; 9-Oxononanoic acid; 3,6-Nonadienal; 9,10-EOT; 10-OPDA; 9(S)-HOT; OPC8-CoA; trans-2-Enoyl-OPC8-CoA; 3-Oxo-OPC8-CoA; OPC6-CoA; trans-2-Enoyl-OPC6-CoA; 3-Oxo-OPC6-CoA; OPC4-CoA; trans-2-Enoyl-OPC4-CoA; 3-Oxo-OPC4-CoA; (+)-7-Isojasmonic acid CoA; 2(R)-HPOT; 2(R)-HOT; Heptadecatrienal; Norlinolenic acid; Volicitin; 17-Hydroxylinolenic acid; (3Z)-Hex-3-en-1-yl acetate; 9-Hydroxy-12-oxo-10(E),15(Z)-octadecadienoic acid; 9-Hydroxy-12-oxo-15(Z)-octadecenoic acid
